Alpha-glycerophosphate cycle in Trachymyrmex cornetzi

Class: Phospholipid metabolism. Proteins placed by automatic annotation (unreviewed entries).

Member: glycerol-3-phosphate dehydrogenase (NAD(+)) (EC 1.1.1.8). Genes: ALC57_15892 (A0A151IVR6), ALC57_15894 (A0A151IVW1)
  sn-glycerol 3-phosphate + NAD(+) = dihydroxyacetone phosphate + NADH + H(+) [RHEA:11092]
